A KEGG organism pathway
Organism: Pseudomonas eucalypticola (Prokaryotes > Bacteria > other Gammaproteobacteria > Pseudomonas)
Genes are placed on KEGG's reference pathway by orthology. The organism may not use every step.

[Reactions]
* 3-Hydroxy-9,10-secoandrosta-1,3,5(10)-triene-9,17-dione => 3,4-Dihydroxy-9,10-secoandrosta-1,3,5(10)-triene-9,17-dione. 3-Hydroxy-9,10-secoandrosta-1,3,5(10)-triene-9,17-dione + Reduced FMN + Oxygen <=> 3,4-Dihydroxy-9,10-secoandrosta-1,3,5(10)-triene-9,17-dione + FMN + H2O (R09819, EC 1.14.14.12). Catalysed by 3-hydroxy-9,10-secoandrosta-1,3,5(10)-triene-9,17-dione monooxygenase reductase component: HWQ56_04260.
* 3-[(3aS,4S,5R,7aS)-5-Hydroxy-7a-methyl-1-oxooctahydro-1H-inden-4-yl]-3-oxopropanoyl-CoA => Acetyl-CoA + (3aS,4S,5R,7aS)-5-Hydroxy-7a-methyl-1-oxooctahydro-1H-indene-4-carboxyl-CoA. 3-[(3aS,4S,5R,7aS)-5-Hydroxy-7a-methyl-1-oxooctahydro-1H-inden-4-yl]-3-oxopropanoyl-CoA + CoA <=> (3aS,4S,5R,7aS)-5-Hydroxy-7a-methyl-1-oxooctahydro-1H-indene-4-carboxyl-CoA + Acetyl-CoA (R13479, EC 2.3.1.16). Catalysed by acetyl-CoA acyltransferase: fadA (HWQ56_10010), HWQ56_21510.
* 9-Carboxy-6-methyl-3,7-dioxononanoyl-CoA => Acetyl-CoA + 7-Carboxy-4-methyl-5-oxoheptanoyl-CoA. 9-Carboxy-6-methyl-3,7-dioxononanoyl-CoA + CoA <=> 7-Carboxy-4-methyl-5-oxoheptanoyl-CoA + Acetyl-CoA (R13483, EC 2.3.1.16). Catalysed by acetyl-CoA acyltransferase: fadA, HWQ56_21510.
* 3,24-Dioxocholest-4-en-26-oyl-CoA => Propanoyl-CoA + 3-Oxochol-4-en-24-oyl-CoA. 3,24-Dioxocholest-4-en-26-oyl-CoA + CoA <=> 3-Oxochol-4-en-24-oyl-CoA + Propanoyl-CoA (R13467, EC 2.3.1.16). Catalysed by acetyl-CoA acyltransferase: fadA, HWQ56_21510.
* 3,22-Dioxochol-4-en-24-oyl-CoA => Acetyl-CoA + 3-Oxopregnene-20-carboxyl-CoA. 3,22-Dioxochol-4-en-24-oyl-CoA + CoA <=> 3-Oxopregnene-20-carboxyl-CoA + Acetyl-CoA (R13471, EC 2.3.1.16). Catalysed by acetyl-CoA acyltransferase: fadA, HWQ56_21510.

This pathway is Steroid degradation - Pseudomonas eucalypticola.
KEGG pathway pez00984
Class: Metabolism > Xenobiotics biodegradation and metabolism
